Pathway: Pantothenate and CoA biosynthesis - Flavobacterium commune
KEGG pathway fcm00770
Organism: Flavobacterium commune (Prokaryotes > Bacteria > Bacteroidota > Flavobacterium)
Projected from a reference pathway through KEGG orthologs, so not all of it need apply to this organism.
Class: Metabolism > Metabolism of cofactors and vitamins

[Coenzyme A biosynthesis, pantothenate => CoA (module M00120, complete in this genome)]
Step 1: Pantothenate => D-4'-Phosphopantothenate. ATP + Pantothenate <=> ADP + D-4'-Phosphopantothenate (R03018, EC 2.7.1.33). Catalysed by type III pantothenate kinase: BIW12_04430.
Step 2: D-4'-Phosphopantothenate => (R)-4'-Phosphopantothenoyl-L-cysteine. CTP + D-4'-Phosphopantothenate + L-Cysteine <=> CMP + Diphosphate + (R)-4'-Phosphopantothenoyl-L-cysteine (R04231, EC 6.3.2.5). Catalysed by phosphopantothenoylcysteine decarboxylase / phosphopantothenate---cysteine ligase: BIW12_15235.
Step 3: (R)-4'-Phosphopantothenoyl-L-cysteine => Pantetheine 4'-phosphate. (R)-4'-Phosphopantothenoyl-L-cysteine <=> Pantetheine 4'-phosphate + CO2 (R03269, EC 4.1.1.36). Catalysed by phosphopantothenoylcysteine decarboxylase / phosphopantothenate---cysteine ligase: BIW12_15235.
Step 4: Pantetheine 4'-phosphate <=> Dephospho-CoA. ATP + Pantetheine 4'-phosphate <=> Diphosphate + Dephospho-CoA (R03035, EC 2.7.7.3). Catalysed by pantetheine-phosphate adenylyltransferase: BIW12_00300.
Step 5: Dephospho-CoA => CoA. ATP + Dephospho-CoA <=> ADP + CoA (R00130, EC 2.7.1.24). Catalysed by dephospho-CoA kinase: BIW12_15210.

[Pantothenate biosynthesis, valine/L-aspartate => pantothenate (module M00119, partly present)]
Step 1: L-Valine <=> 3-Methyl-2-oxobutanoic acid. L-Valine + 2-Oxoglutarate <=> 3-Methyl-2-oxobutanoic acid + L-Glutamate (R01214, EC 2.6.1.42). Catalysed by branched-chain amino acid aminotransferase: BIW12_01420, BIW12_01630.
Step 2: 3-Methyl-2-oxobutanoic acid => 2-Dehydropantoate. 5,10-Methylenetetrahydrofolate + 3-Methyl-2-oxobutanoic acid + H2O <=> Tetrahydrofolate + 2-Dehydropantoate (R01226, EC 2.1.2.11). Catalysed by 3-methyl-2-oxobutanoate hydroxymethyltransferase: BIW12_13160.
Step 3: 2-Dehydropantoate <=> (R)-Pantoate. Reaction R02472. No gene is listed for this step.
Step 4: New starting compound: L-Aspartate => beta-Alanine. L-Aspartate <=> beta-Alanine + CO2 (R00489, EC 4.1.1.11). Catalysed by aspartate 1-decarboxylase: BIW12_05475.
Step 5: (R)-Pantoate + beta-Alanine => Pantothenate. ATP + (R)-Pantoate + beta-Alanine <=> AMP + Diphosphate + Pantothenate (R02473, EC 6.3.2.1). Catalysed by pantoate--beta-alanine ligase: BIW12_05480.

[Further reactions]
Acyl-carrier protein => Pantetheine 4'-phosphate + Apo-[acyl-carrier protein]. Acyl-carrier protein + H2O <=> Pantetheine 4'-phosphate + Apo-[acyl-carrier protein] (R01623, EC 3.1.4.14). Catalysed by acyl carrier protein phosphodiesterase: BIW12_13730.
Pyruvate => (S)-2-Acetolactate. (S)-2-Acetolactate + CO2 <=> 2 Pyruvate (R00226, EC 2.2.1.6). Catalysed by acetolactate synthase I/II/III large subunit: BIW12_14340; acetolactate synthase I/III small subunit: BIW12_14345.
(S)-2-Acetolactate => (R)-2,3-Dihydroxy-3-methylbutanoate. (R)-2,3-Dihydroxy-3-methylbutanoate + NADP+ <=> (S)-2-Acetolactate + NADPH + H+ (R04439, EC 1.1.1.86). Catalysed by ketol-acid reductoisomerase: BIW12_14350.
(R)-2,3-Dihydroxy-3-methylbutanoate => 3-Methyl-2-oxobutanoic acid. (R)-2,3-Dihydroxy-3-methylbutanoate <=> 3-Methyl-2-oxobutanoic acid + H2O (R04441, EC 4.2.1.9). Catalysed by dihydroxy-acid dehydratase: BIW12_04345, BIW12_14335.
Pantetheine => Pantetheine 4'-phosphate. ATP + Pantetheine <=> ADP + Pantetheine 4'-phosphate (R02971, EC 2.7.1.33). Catalysed by type III pantothenate kinase: BIW12_04430.
N-((R)-Pantothenoyl)-L-cysteine => (R)-4'-Phosphopantothenoyl-L-cysteine. ATP + N-((R)-Pantothenoyl)-L-cysteine <=> ADP + (R)-4'-Phosphopantothenoyl-L-cysteine (R04391, EC 2.7.1.33). Catalysed by type III pantothenate kinase: BIW12_04430.

[Modules complete in this genome]
Valine/isoleucine biosynthesis, pyruvate => valine / 2-oxobutanoate => isoleucine (M00019)
Coenzyme A biosynthesis, pantothenate => CoA (M00120)
